Pathway: Vitamin B6 metabolism - Anaerostipes caccae
KEGG pathway acac00750
Organism: Anaerostipes caccae (Prokaryotes > Bacteria > Clostridia > Anaerostipes)
Projected from a reference pathway through KEGG orthologs, so not all of it need apply to this organism.
Class: Metabolism > Metabolism of cofactors and vitamins

Reactions:
  2-Oxo-3-hydroxy-4-phosphobutanoate <=> O-Phospho-4-hydroxy-L-threonine. O-Phospho-4-hydroxy-L-threonine + 2-Oxoglutarate <=> 2-Oxo-3-hydroxy-4-phosphobutanoate + L-Glutamate (R05085, EC 2.6.1.52). Catalysed by phosphoserine aminotransferase: serC (EYQ97_07400).
  D-Ribose 5-phosphate + D-Glyceraldehyde 3-phosphate + L-Glutamine => Pyridoxal phosphate. D-Ribose 5-phosphate + D-Glyceraldehyde 3-phosphate + L-Glutamine <=> Pyridoxal phosphate + L-Glutamate + 3 H2O + Orthophosphate (R10089, EC 4.3.3.6). Catalysed by pyridoxal 5'-phosphate synthase pdxS subunit: pdxS (EYQ97_11870); pyridoxal 5'-phosphate synthase pdxT subunit: pdxT (EYQ97_11865).
  O-Phospho-4-hydroxy-L-threonine => 4-Hydroxy-L-threonine. O-Phospho-4-hydroxy-L-threonine + H2O <=> 4-Hydroxy-L-threonine + Orthophosphate (R05086, EC 4.2.3.1). Catalysed by threonine synthase: EYQ97_12650.
  Pyridoxal => Pyridoxal phosphate. ATP + Pyridoxal <=> ADP + Pyridoxal phosphate (R00174, EC 2.7.1.35). Catalysed by pyridoxine kinase: EYQ97_13635.
  Pyridoxine => Pyridoxine phosphate. ATP + Pyridoxine <=> ADP + Pyridoxine phosphate (R01909, EC 2.7.1.35). Catalysed by pyridoxine kinase: EYQ97_13635.
  Pyridoxamine => Pyridoxamine phosphate. ATP + Pyridoxamine <=> ADP + Pyridoxamine phosphate (R02493, EC 2.7.1.35). Catalysed by pyridoxine kinase: EYQ97_13635.

Modules complete in this genome:
  Pyridoxal phosphate biosynthesis, R5P + glyceraldehyde-3P + glutamine => pyridoxal-P (M00916)
